Organism: Rubinisphaera brasiliensis DSM 5305. Proteins placed by automatic annotation (unreviewed entries).

Sub-pathway: protoheme from protoporphyrin-IX
Step 1 of 1: protoporphyrin ferrochelatase (EC 4.98.1.1); coproporphyrin ferrochelatase (EC 4.99.1.9). Genes: hemH (Plabr_0642, F0SFY0)
  heme b + 2 H(+) = protoporphyrin IX + Fe(2+) [RHEA:22584]
  Fe-coproporphyrin III + 2 H(+) = coproporphyrin III + Fe(2+) [RHEA:49572]

Not placed at a step:
Member: coproporphyrinogen III oxidase (coproporphyrin-forming) (EC 1.3.3.15). Genes: Plabr_2407 (F0SN04)
  coproporphyrinogen III + 3 O2 = coproporphyrin III + 3 H2O2 [RHEA:43436]

Pathway: protoheme biosynthesis (porphyrin-containing compound metabolism) in Rubinisphaera brasiliensis DSM 5305.
